# Oxidative phosphorylation - Dermabacter jinjuensis
KEGG pathway djj00190
Organism: Dermabacter jinjuensis (Prokaryotes > Bacteria > Actinomycetota > Dermabacter)
Derived from the reference map by orthology, which does not show that the pathway is active here.
Class: Metabolism > Energy metabolism

Genes:
- COP05_06365: NADH dehydrogenase FAD-containing subunit [K03885; EC 1.6.5.9]
- COP05_09485: 6-phosphogluconate dehydrogenase [K03885; EC 1.6.5.9]
- COP05_04860: ubiquinol-cytochrome C reductase [K03890; EC 7.1.1.8]
- COP05_04855: cytochrome bc complex cytochrome b subunit [K03891; EC 7.1.1.8]
- COP05_04865: cystathionine beta-lyase [K03889; EC 7.1.1.8]
- COP05_05330: protoheme IX farnesyltransferase [K02257; EC 2.5.1.141]
- COP05_04850: hypothetical protein [K27109; EC 7.1.1.9]
- COP05_04870: cytochrome B [K02276; EC 7.1.1.9]
- ctaD (COP05_04845): cytochrome c oxidase subunit I [K02274; EC 7.1.1.9]
- coxB (COP05_04840): cytochrome c oxidase subunit II [K02275; EC 7.1.1.9]
- COP05_05045: heme A synthase [K02259; EC 1.17.99.9]
- COP05_04680: cytochrome ubiquinol oxidase subunit I [K00425; EC 7.1.1.7]
- cydB (COP05_04675): cytochrome d ubiquinol oxidase subunit II [K00426; EC 7.1.1.7]
- COP05_04270: F0F1 ATP synthase subunit alpha [K02111; EC 7.1.2.2, 7.2.2.1]
- atpD (COP05_04280): F0F1 ATP synthase subunit beta [K02112; EC 7.1.2.2, 7.2.2.1]
- COP05_04275: F0F1 ATP synthase subunit gamma [K02115]
- COP05_04265: F0F1 ATP synthase subunit delta [K02113]
- COP05_04285: hypothetical protein [K02114]
- atpB (COP05_04250): ATP synthase F0 subunit A [K02108]
- COP05_04260: F0F1 ATP synthase subunit B [K02109]
- atpE (COP05_04255): ATP synthase F0 subunit C [K02110]
- COP05_06645: inorganic pyrophosphatase [K01507; EC 3.6.1.1]
- ppk2 (COP05_08365): polyphosphate kinase 2 [K22468; EC 2.7.4.34]

Modules complete in this genome:
- Cytochrome bc1 complex respiratory unit (M00151)
- Cytochrome c oxidase, prokaryotes (M00155)
- F-type ATPase, prokaryotes and chloroplasts (M00157)
